Organism: Cucumis melo
Source: MuskmelonCyc enzyme list, placed on PMN pathways by enzyme name (computationally predicted pathway/genome database)

Reactions in order:
1. H+ + pyruvate => acetaldehyde + CO2 (EC 4.1.1.1)
   enzyme: pyruvate decarboxylase, encoded by MELO3C007227.2, MELO3C020531.2

Genes (2): MELO3C007227.2, MELO3C020531.2

Pathway name: acetaldehyde biosynthesis II

Identifier: PWY-6330
Synonyms: PDH-bypass; ligt-dark transition acetaldehyde biosynthesis
Pathway class: Acetaldehyde Biosynthesis; Phytoalexin Biosynthesis
Expected taxonomic range: Viridiplantae
Expected taxonomic range: Viridiplantae
References: PMID 19698964, 16666209, 16665586, 19538397

Summary (from the reference record of this pathway):
Acetaldehyde is one of the products that are released by plants into the atmosphere. This compound is reactive and of immense interest to atmospheric chemists, who are not able to account for large amounts of biogenic acetaldehyde [PMID 19538397]. Two models that explain the biosynthesis of acetaldehyde have been proposed. According to the model depicted here, which is related to light-dark transition, acetaldehyde is produced as a correction for imbalance in the cytosolic and mitochondrial pyruvate concentrations. This pathway premises on the hypothesis that the acetaldehyde is synthesized in the leaf itself by the action of tissue localized pyruvate decarboxylase, which is usually present in the leaf veins and petioles [PMID 19698964]. This pathway is similar to the (pyruvate dehydrogenase) PDH-bypass pathway for acetaldehyde that has been studied in the context of pollen development.
